Organism: Paracoccus aurantiacus. Proteins placed by automatic annotation (unreviewed entries).

Sub-pathway: nicotinate D-ribonucleotide from nicotinate
Step 1 of 1: nicotinate phosphoribosyltransferase (EC 6.3.4.21). Genes: pncB (FQV27_12710, A0A5C6S1E1)
  5-phospho-alpha-D-ribose 1-diphosphate + nicotinate + ATP + H2O = nicotinate beta-D-ribonucleotide + ADP + phosphate + diphosphate [RHEA:36163]

Sub-pathway: deamido-NAD(+) from nicotinate D-ribonucleotide
Step 1 of 1: nicotinate-nucleotide adenylyltransferase (EC 2.7.7.18). Genes: nadD (FQV27_03925, A0A5C6S9F1)
  nicotinate beta-D-ribonucleotide + ATP + H(+) = deamido-NAD(+) + diphosphate [RHEA:22860]

Sub-pathway: NAD(+) from deamido-NAD(+) (L-Gln route)
Step 1 of 1: NAD(+) synthase (glutamine-hydrolyzing) (EC 6.3.5.1). Genes: nadE (FQV27_03225, A0A5C6S918)
  deamido-NAD(+) + L-glutamine + ATP + H2O = L-glutamate + AMP + diphosphate + NAD(+) + H(+) [RHEA:24384]

Pathway: NAD(+) biosynthesis (cofactor biosynthesis) in Paracoccus aurantiacus.
